MapMan bin: Cell cycle organisation > mitosis and meiosis > sister chromatid separation > cohesin establishment > cohesin cofactor (WAPL)
Species: Zea mays
Database: MapMan bin assignment (PLAZA 5.0)
Identifier: 13.3.4.3.1
Parent bin: Cell cycle organisation > mitosis and meiosis > sister chromatid separation > cohesin establishment

Genes assigned to this bin (10):
Zm00001eb335960 Zm00001eb179180 LOC103643407 Zm00001eb274810 LOC100191427 LOC103631807 Zm00001eb174580 Zm00001eb032810 Zm00001eb432110 Zm00001eb208870
